S-adenosylmethioninamine biosynthesis in Planifilum fimeticola

Class: Amine and polyamine biosynthesis. Proteins placed by automatic annotation (unreviewed entries).

Sub-pathway: S-adenosylmethioninamine from S-adenosyl-L-methionine
Step 1 of 1: adenosylmethionine decarboxylase (EC 4.1.1.50). Genes: speH (CLV97_11321, A0A2T0LEB2)
  S-adenosyl-L-methionine + H(+) = S-adenosyl 3-(methylsulfanyl)propylamine + CO2 [RHEA:15981]
